Organism: Carpinus fangiana
Source: MapMan bin assignment (PLAZA 5.0)

Pyrroline-5-carboxylate synthetase (3):
Cfa001416 Cfa017318 Cfa025156

Pyrroline-5-carboxylate reductase (1):
Cfa016709

MapMan bin: Amino acid metabolism > biosynthesis > glutamate family > glutamate-derived amino acids > proline > main pathway
Identifier: 4.1.1.1.4.1
Parent bin: Amino acid metabolism > biosynthesis > glutamate family > glutamate-derived amino acids > proline
Child terms with annotated genes: Amino acid metabolism > biosynthesis > glutamate family > glutamate-derived amino acids > proline > main pathway > pyrroline-5-carboxylate synthetase (3); Amino acid metabolism > biosynthesis > glutamate family > glutamate-derived amino acids > proline > main pathway > pyrroline-5-carboxylate reductase (1)
